Protein modification > lipidation > glycophosphatidylinositol (GPI) anchor addition > GPI transamidase complex > component PIG-T
Asparagus officinalis, MapMan bin assignment (PLAZA 5.0)

Identifier: 18.3.4.2.3
Parent bin: Protein modification > lipidation > glycophosphatidylinositol (GPI) anchor addition > GPI transamidase complex

Genes assigned to this bin (2):
- evm.TU.AsparagusV1_09.798.V1.1
- evm.TU.AsparagusV1_09.797.V1.1
